Organism: Tripterygium wilfordii
Source: MapMan bin assignment (PLAZA 5.0)

Bifunctional kinase and ribonuclease (3):
TWI09G0074, TWI36G0160, TWI56G0036

Transcription factor (2):
TWI56G0455, TWI36G0521

Regulatory mediator (7):
TWI60G1300, TWI53G0617, TWI14G0219, TWI15G0877, TWI56G0684, TWI36G1535, TWI09G0372

MapMan bin: Multi-process regulation > UPR (Unfolded Protein Response) signalling > IRE1-bZIP60 pathway
Identifier: 27.11.1
Parent bin: Multi-process regulation > UPR (Unfolded Protein Response) signalling
Child terms with annotated genes: Multi-process regulation > UPR (Unfolded Protein Response) signalling > IRE1-bZIP60 pathway > bifunctional protein kinase and ribonuclease (IRE1) (3); Multi-process regulation > UPR (Unfolded Protein Response) signalling > IRE1-bZIP60 pathway > transcription factor (bZIP60) (2); Multi-process regulation > UPR (Unfolded Protein Response) signalling > IRE1-bZIP60 pathway > regulatory mediator (SVB) (7)
